Chloracidobacterium validum BV2-C

Carbohydrate-active enzymes of this genome, by CAZy family (locus or protein name [GenBank protein]).
Taxonomy ID: 2821543
Lineage: cellular organisms; Bacteria; Pseudomonadati; Acidobacteriota; Blastocatellia; Chloracidobacteriales; Chloracidobacteriaceae; Chloracidobacterium
Glycoside Hydrolases (GH) in 17 proteins; GlycosylTransferases (GT) in 63 proteins; Carbohydrate Esterases (CE) in 1 proteins; Carbohydrate-Binding Modules (CBM) in 3 proteins

GH1
  J8C06_02020 [QUW03239.1]
GH3
  J8C06_01500 (NagZ) [QUW03148.1]
GH13
  J8C06_06980 [QUW02111.1]
  J8C06_11305 [QUW04381.1]
GH15
  J8C06_11300 [QUW04380.1]
GH23
  J8C06_04965 [QUW03787.1]
  J8C06_02275 [QUW03286.1]
  J8C06_00300 [QUW02928.1]
  J8C06_11915 [QUW04489.1]
  J8C06_03550 [QUW03926.1]
GH27
  J8C06_14435 [QUW04234.1]
GH57
  J8C06_11005 [QUW02844.1]
GH77
  J8C06_11875 (MalQ) [QUW04483.1]
GH171
  J8C06_10030 [QUW03998.1]
GHnc
  J8C06_11705 [QUW04454.1]
GT2
  J8C06_12405 [QUW04578.1]
  J8C06_07875 [QUW02276.1]
  J8C06_06400 (fragment) [QUW02003.1]
  J8C06_13470 [QUW04057.1]
  J8C06_07175 [QUW02146.1]
  J8C06_01140 [QUW03079.1]
  J8C06_00095 [QUW03892.1]
  J8C06_03540 [QUW03925.1]
  J8C06_04200 [QUW03645.1]
  J8C06_04525 [QUW03704.1]
  J8C06_04215 [QUW03648.1]
  J8C06_06245 [QUW01977.1]
  J8C06_10895 [QUW02824.1]
  J8C06_14830 [QUW04307.1]
  J8C06_05695 [QUW01875.1]
  J8C06_12400 (fragment) [QUW04577.1]
  J8C06_00745 [QUW03006.1]
  J8C06_04230 [QUW03651.1]
  J8C06_00510 [QUW02964.1]
GT2+GT2
  J8C06_04105 [QUW03626.1]
GT4
  J8C06_12740 [QUW04638.1]
  J8C06_12830 (BshA) [QUW04653.1]
  J8C06_04245 [QUW03654.1]
  J8C06_04225 [QUW03650.1]
  J8C06_04235 [QUW03652.1]
  J8C06_12725 [QUW04635.1]
  J8C06_11825 [QUW04476.1]
  J8C06_04220 [QUW03649.1]
  J8C06_12750 [QUW04640.1]
  J8C06_04845 [QUW03763.1]
  J8C06_06395 [QUW02002.1]
  J8C06_09350 [QUW02543.1]
  J8C06_05110 (fragment) [QUW03812.1]
  J8C06_14975 [QUW04334.1]
GT5
  J8C06_00135 [QUW02897.1]
GT9
  J8C06_14350 (WaaF) [QUW04218.1]
  J8C06_06340 [QUW01992.1]
  J8C06_05685 (WaaC) [QUW01873.1]
GT14
  J8C06_06000 (fragment) [QUW01932.1]
GT19
  J8C06_03515 (LpxB) [QUW03520.1]
GT21
  J8C06_14795 (HpnI) [QUW04300.1]
  J8C06_01865 [QUW03211.1]
  J8C06_12850 (HpnI) [QUW04657.1]
GT26
  J8C06_06645 [QUW02047.1]
GT28
  J8C06_11755 [QUW04463.1]
  J8C06_03590 (MurG) [QUW03532.1]
GT30
  J8C06_05000 [QUW03794.1]
GT35
  J8C06_03995 [QUW03606.1]
GT51
  J8C06_04560 [QUW03710.1]
  J8C06_08580 [QUW02406.1]
GT75
  J8C06_04205 [QUW03646.1]
GT105
  J8C06_02230 [QUW03277.1]
  J8C06_09150 [QUW02508.1]
  J8C06_10545 [QUW02759.1]
  J8C06_09145 [QUW02507.1]
  J8C06_10325 [QUW02721.1]
GT119
  J8C06_01360 (RodA) [QUW03121.1]
  J8C06_03585 (FtsW) [QUW03531.1]
GT121
  J8C06_13550 [QUW04073.1]
GTnc
  J8C06_13255 [QUW04016.1]
  J8C06_13650 [QUW04091.1]
GTnc+GT4
  J8C06_04100 [QUW03625.1]
CE11
  J8C06_02190 [QUW03915.1]
CBM50
  J8C06_14885 [QUW04316.1]
CBM50+CBM50+GH73+CBM50
  J8C06_11600 [QUW04435.1]
CBM50+GH73
  J8C06_14905 [QUW04320.1]